Pathway: Type I polyketide structures - Streptomyces leeuwenhoekii
KEGG pathway sle01052
Organism: Streptomyces leeuwenhoekii (Prokaryotes > Bacteria > Actinomycetota > Streptomyces)
Genes are placed on KEGG's reference pathway by orthology. The organism may not use every step.
Class: Metabolism > Metabolism of terpenoids and polyketides

## Genes
* sle_62740: Probable 3-hydroxybutyryl-CoA dehydrogenase [K16024]
* sle_62760: Methoxymalonate Biosynthesis Protein [K16025]
* sle_62770: Acyl-CoA dehydrogenase [K16026; EC 1.2.99.11]
* sle_62780: FkbH Like Protein [K16027]
* sle_62750: O-methyltransferase mdmC [K16028]
* cxmF: RifF homologue, amide synthase, release of polyketide from PKS and ciclysation [K15466]
* cxmA: Polyketide synthase, type I, modules: loading, 1, 2 and 3 [K15670; EC 6.2.1.74]
* cxmB: Polyketide synthase, type I, modules: 4, 5 and 6 [K15671]
* cxmC: Polyketide synthase, type I, module 7 [K15672]
* cxmD: Polyketide synthase, type I, module 8 [K15672]
* cxmE: Polyketide synthase, type I, modules: 9 and 10 [K15673]
* cxm19: Rif-orf19 homologue. FDA dependent-monooxygenase; Naphthalene ring formation; 3-(3-hydroxy-phenyl)propionate/3-hydroxycinnamic acid hydroxylase [K16022]
* cxm20: Rif-orf20 homologue; O-Acyltransferase [K16023]
